Glycerophospholipid metabolism in Acidovorax caeni R 24608 (part 1 of 2)
Subsystem of AGORA2 Acidovorax caeni R 24608, a genome-scale metabolic model of Acidovorax caeni R 24608, version 2.01. It holds 177 reactions and 21 genes.

1. 14-methyl-hexa-decanoyl-ACP[acyl-carrier-protein] transferase, EC 2.3.1.180
   14-methyl-hexa-decanoyl-ACP + Coenzyme A ⇌ acyl carrier protein + fa12coa,Anteiso-C17:0 CoA Anteisoheptadecanoyl-CoA  (cytosol)
   Genes: BN2503_RS09930
   MetaNetX MNXR53361

2. 2-methylbutanoyl-CoA[acyl-carrier-protein] transferase, EC 2.3.1.180
   2-methylbutanoyl-CoA(4-) + acyl carrier protein ⇌ 2-methylbutanoyl-ACP,2-methylbutyryl-ACP + Coenzyme A  (cytosol)
   Genes: BN2503_RS09930
   MetaNetX MNXR53357

3. 12-methyl-tetra-decanoyl-ACP[acyl-carrier-protein] transferase, EC 2.3.1.180
   12-methyl-tetra-decanoyl-ACP + Coenzyme A ⇌ acyl carrier protein + fa4coa,Anteiso-C15:0 CoA Anteisopentadecanoyl-CoA  (cytosol)
   Genes: BN2503_RS09930
   MetaNetX MNXR53360

4. 2-methylpropionyl-CoA[acyl-carrier-protein] transferase, EC 2.3.1.180
   acyl carrier protein + isobutyryl-CoA(4-) ⇌ 2-methylpropionyl-ACP,isobutyryl-ACP + Coenzyme A  (cytosol)
   Genes: BN2503_RS09930
   MetaNetX MNXR53359

5. 14-methyl-pentadecanoyl-ACP[acyl-carrier-protein] transferase, EC 2.3.1.180
   14-methyl-pentadecanoyl-ACP + Coenzyme A ⇌ acyl carrier protein + fa6coa,Iso-C16:0 CoA Isohexadecanoyl-CoA  (cytosol)
   Genes: BN2503_RS09930
   MetaNetX MNXR53365

6. 15-methyl-hexa-decanoyl-ACP[acyl-carrier-protein] transferase, EC 2.3.1.180
   15-methyl-hexa-decanoyl-ACP + Coenzyme A ⇌ acyl carrier protein + fa11coa, Iso-C17:0 CoA Isoheptadecanoyl-CoA  (cytosol)
   Genes: BN2503_RS09930
   MetaNetX MNXR53363

7. 13-methyl-tetra-decanoyl-ACP[acyl-carrier-protein] transferase, EC 2.3.1.180
   13-methyl-tetra-decanoyl-ACP + Coenzyme A ⇌ acyl carrier protein + fa3coa,Iso-C15:0 CoA Isopentadecanoyl-CoA  (cytosol)
   Genes: BN2503_RS09930
   MetaNetX MNXR53362

8. 12-methyl-tridecanoyl-ACP[acyl-carrier-protein] transferase, EC 2.3.1.180
   12-methyl-tridecanoyl-ACP + Coenzyme A ⇌ acyl carrier protein + fa1coa,Iso-C14:0 CoA Isotetradecanoyl-CoA  (cytosol)
   Genes: BN2503_RS09930
   MetaNetX MNXR53364

9. 3-methylbutanoyl-CoA[acyl-carrier-protein] transferase, EC 2.3.1.180
   acyl carrier protein + Isovaleryl-CoA ⇌ 3-methylbutanoyl-ACP,isovaleryl-ACP + Coenzyme A  (cytosol)
   Genes: BN2503_RS09930
   MetaNetX MNXR53358

10. hexadecanoyl-ACP[acyl-carrier-protein] transferase, EC 2.3.1.180
   Coenzyme A + Palmitoyl-ACP (n-C16:0ACP) ⇌ acyl carrier protein + Palmitoyl-CoA (n-C16:0CoA)  (cytosol)
   Genes: BN2503_RS09930
   MetaNetX MNXR78083

11. stearyl-ACP[acyl-carrier-protein] transferase, EC 2.3.1.180
   Coenzyme A + Octadecanoyl-ACP (n-C18:0ACP) ⇌ acyl carrier protein + Stearoyl-CoA (n-C18:0CoA)  (cytosol)
   Genes: BN2503_RS09930
   MetaNetX MNXR53368

12. tetradecanoyl-ACP[acyl-carrier-protein] transferase, EC 2.3.1.180
   Coenzyme A + Myristoyl-ACP (n-C14:0ACP) ⇌ acyl carrier protein + Tetradecanoyl-CoA (n-C14:0CoA)  (cytosol)
   Genes: BN2503_RS09930
   MetaNetX MNXR53366

13. myristoyl-1-acylglycerol-3-phosphate O-acyltransferase, EC 2.3.1.51
   1-tetradecanoyl-sn-glycerol 3-phosphate + Tetradecanoyl-CoA (n-C14:0CoA) → Coenzyme A + 1,2-ditetradecanoyl-sn-glycerol 3-phosphate  (cytosol)
   Genes: BN2503_RS04805
   MetaNetX MNXR94333

14. CDP-diacylglycerol synthetase (n-C14:0), EC 2.7.7.41
   CTP + proton + 1,2-ditetradecanoyl-sn-glycerol 3-phosphate → CDP-1,2-ditetradecanoylglycerol + Diphosphate  (cytosol)
   Genes: BN2503_RS03940
   MetaNetX MNXR82152

15. Phosphatidylglycerol synthase (n-C14:0), EC 2.7.8.5
   CDP-1,2-ditetradecanoylglycerol + Glycerol 3-phosphate → CMP + proton + Phosphatidylglycerophosphate (ditetradecanoyl, n-C14:0)  (cytosol)
   Genes: BN2503_RS12075
   MetaNetX MNXR69693

16. phosphatidylglycerol phosphate phosphatase (n-C14:0), EC 3.1.3.27
   Water + Phosphatidylglycerophosphate (ditetradecanoyl, n-C14:0) → Phosphatidylglycerol (ditetradecanoyl, n-C14:0) + hydrogenphosphate  (cytosol)
   Genes: BN2503_RS08190 or BN2503_RS10415
   MetaNetX MNXR94243

17. myristoyl-cardiolipin synthase, EC 2.7.8.-
   2 Phosphatidylglycerol (ditetradecanoyl, n-C14:0) ⇌ cardiolipin (tetratetradecanoyl, n-C14:0) + Glycerol  (cytosol)
   Genes: BN2503_RS00255
   MetaNetX MNXR94338

18. palmitoyl-cardiolipin synthase, EC 2.7.8.-
   2 Phosphatidylglycerol (dihexadecanoyl, n-C16:0) ⇌ cardiolipin (tetrahexadecanoyl, n-C16:0) + Glycerol  (cytosol)
   Genes: BN2503_RS00255
   MetaNetX MNXR80553

19. stearoyl-cardiolipin synthase, EC 2.7.8.-
   2 Phosphatidylglycerol (dioctadecanoyl, n-C18:0) ⇌ cardiolipin (tetraoctadecanoyl, n-C18:0) + Glycerol  (cytosol)
   Genes: BN2503_RS00255
   MetaNetX MNXR80555

20. anteisopentadecanoyl-cardiolipin synthase, EC 2.7.8.-
   2 Phosphatidylglycerol (12-methyl-tetradecanoyl, anteiso-C15) ⇌ cardiolipin (12-methyl-tetradecanoyl, anteiso-C15) + Glycerol  (cytosol)
   Genes: BN2503_RS00255
   MetaNetX MNXR80560

21. anteisoheptadecanoyl-cardiolipin synthase, EC 2.7.8.-
   2 Phosphatidylglycerol (14-methyl-hexadecanoyl, anteiso-C17) ⇌ cardiolipin (14-methyl-hexadecanoyl, anteiso-C17) + Glycerol  (cytosol)
   Genes: BN2503_RS00255
   MetaNetX MNXR80557

22. isotetradecanoyl-cardiolipin synthase, EC 2.7.8.-
   2 Phosphatidylglycerol (12-methyltridecanoyl, iso-C14) ⇌ cardiolipin (12-methyl-tridecanoyl, iso-C14) + Glycerol  (cytosol)
   Genes: BN2503_RS00255
   MetaNetX MNXR80558

23. isopentadecanoyl-cardiolipin synthase, EC 2.7.8.-
   2 Phosphatidylglycerol (13-methyltetradecanoyl, iso-C15) ⇌ cardiolipin (13-methyl-tetradecanoyl, iso-C15) + Glycerol  (cytosol)
   Genes: BN2503_RS00255
   MetaNetX MNXR80559

24. isohexadecanoyl-cardiolipin synthase, EC 2.7.8.-
   2 Phosphatidylglycerol (14-methylpentadecanoyl, iso-C16) ⇌ cardiolipin (14-methyl-pentadecanoyl, iso-C16) + Glycerol  (cytosol)
   Genes: BN2503_RS00255
   MetaNetX MNXR80561

25. isoheptadecanoyl-cardiolipin synthase, EC 2.7.8.-
   2 Phosphatidylglycerol (15-methyl-hexadecanoyl, iso-C17) ⇌ cardiolipin (15-methyl-hexadecanoyl, iso-C17) + Glycerol  (cytosol)
   Genes: BN2503_RS00255
   MetaNetX MNXR80556

26. Glycerol Kinase, EC 2.7.1.30
   ATP + Glycerol → ADP + Glycerol 3-phosphate + proton  (cytosol)
   Genes: BN2503_RS16285
   Rhea 21647; KEGG R00847; MetaNetX MNXR100348

27. glycerol-3-phosphate acyltransferase (C12:0), EC 2.3.1.15
   Dodecanoyl-ACP (n-C12:0ACP) + Glycerol 3-phosphate → 1-acyl-sn-glycerol 3-phosphate(2-) + acyl carrier protein  (cytosol)
   Genes: BN2503_RS09940 and BN2503_RS05810
   MetaNetX MNXR55513

28. 1-tetradecanoyl-sn-glycerol 3-phosphate O-acyltransferase (n-C12:0), EC 2.3.1.51
   1-acyl-sn-glycerol 3-phosphate(2-) + Dodecanoyl-ACP (n-C12:0ACP) → acyl carrier protein + 1,2-didodecanoyl-sn-glycerol 3-phosphate  (cytosol)
   Genes: BN2503_RS04805
   MetaNetX MNXR68311

29. CDP-diacylglycerol synthetase (n-C12:0), EC 2.7.7.41
   CTP + proton + 1,2-didodecanoyl-sn-glycerol 3-phosphate → CDP-1,2-didodecanoylglycerol + Diphosphate  (cytosol)
   Genes: BN2503_RS03940
   MetaNetX MNXR68647

30. Phosphatidylglycerol synthase (n-C12:0), EC 2.7.8.5
   CDP-1,2-didodecanoylglycerol + Glycerol 3-phosphate → CMP + proton + Phosphatidylglycerophosphate (didodecanoyl, n-C12:0)  (cytosol)
   Genes: BN2503_RS12075
   MetaNetX MNXR69692

31. phosphatidylglycerol phosphate phosphatase (n-C14:0), EC 3.1.3.27
   Water + Phosphatidylglycerophosphate (didodecanoyl, n-C12:0) → Phosphatidylglycerol (didodecanoyl, n-C12:0) + hydrogenphosphate  (cytosol)
   Genes: BN2503_RS08190 or BN2503_RS10415
   MetaNetX MNXR69680

32. Phosphatidylserine syntase (n-C12:0), EC 2.7.8.8
   CDP-1,2-didodecanoylglycerol + L-serine → CMP + proton + phosphatidylserine (didodecanoyl, n-C12:0)  (cytosol)
   Genes: BN2503_RS06185 or BN2503_RS02700
   MetaNetX MNXR69812

33. Phosphatidylserine decarboxylase (n-C12:0), EC 4.1.1.65
   proton + phosphatidylserine (didodecanoyl, n-C12:0) → Carbon dioxide + phosphatidylethanolamine (didodecanoyl, n-C12:0)  (cytosol)
   Genes: BN2503_RS05400
   MetaNetX MNXR84034

34. Lysophospholipase L1 (2-acylglycerophosphotidate, n-C12:0), EC 3.1.1.5
   1-acyl-sn-glycerol 3-phosphate(2-) + Water → laurate + Glycerol 3-phosphate + proton  (cytosol)
   Genes: BN2503_RS10570 or BN2503_RS15800
   MetaNetX MNXR3269

35. glycerol-3-phosphate acyltransferase (C14:0), EC 2.3.1.15
   Glycerol 3-phosphate + Myristoyl-ACP (n-C14:0ACP) → 1-tetradecanoyl-sn-glycerol 3-phosphate + acyl carrier protein  (cytosol)
   Genes: BN2503_RS09940 and BN2503_RS05810
   MetaNetX MNXR69065

36. 1-tetradecanoyl-sn-glycerol 3-phosphate O-acyltransferase (n-C14:0), EC 2.3.1.51
   1-tetradecanoyl-sn-glycerol 3-phosphate + Myristoyl-ACP (n-C14:0ACP) → acyl carrier protein + 1,2-ditetradecanoyl-sn-glycerol 3-phosphate  (cytosol)
   Genes: BN2503_RS04805
   MetaNetX MNXR81582

37. Lysophospholipase L1 (2-acylglycerophosphotidate, n-C14:0), EC 3.1.1.5
   1-tetradecanoyl-sn-glycerol 3-phosphate + Water → Glycerol 3-phosphate + proton + tetradecanoate (n-C14:0)  (cytosol)
   Genes: BN2503_RS10570 or BN2503_RS15800
   MetaNetX MNXR3270

38. glycerol-3-phosphate acyltransferase (C14:1), EC 2.3.1.15
   Glycerol 3-phosphate + cis-tetradec-7-enoyl-[acyl-carrier protein] (n-C14:1) → 1-tetradec-7-enoyl-sn-glycerol 3-phosphate + acyl carrier protein  (cytosol)
   Genes: BN2503_RS05810 and BN2503_RS09940
   MetaNetX MNXR69066

39. 1-tetradec-7-enoyl-sn-glycerol 3-phosphate O-acyltransferase (n-C14:1), EC 2.3.1.51
   1-tetradec-7-enoyl-sn-glycerol 3-phosphate + cis-tetradec-7-enoyl-[acyl-carrier protein] (n-C14:1) → acyl carrier protein + 1,2-ditetradec-7-enoyl-sn-glycerol 3-phosphate  (cytosol)
   Genes: BN2503_RS04805
   MetaNetX MNXR68313

40. CDP-diacylglycerol synthetase (n-C14:1), EC 2.7.7.41
   CTP + proton + 1,2-ditetradec-7-enoyl-sn-glycerol 3-phosphate → CDP-1,2-ditetradec-7-enoylglycerol + Diphosphate  (cytosol)
   Genes: BN2503_RS03940
   MetaNetX MNXR68649

41. Phosphatidylglycerol synthase (n-C14:1), EC 2.7.8.5
   CDP-1,2-ditetradec-7-enoylglycerol + Glycerol 3-phosphate → CMP + proton + Phosphatidylglycerophosphate (ditetradec-7-enoyl, n-C14:1)  (cytosol)
   Genes: BN2503_RS12075
   MetaNetX MNXR69694

42. phosphatidylglycerol phosphate phosphatase (n-C14:1), EC 3.1.3.27
   Water + Phosphatidylglycerophosphate (ditetradec-7-enoyl, n-C14:1) → Phosphatidylglycerol (ditetradec-7-enoyl, n-C14:1) + hydrogenphosphate  (cytosol)
   Genes: BN2503_RS08190 or BN2503_RS10415
   MetaNetX MNXR94244

43. Phosphatidylserine syntase (n-C14:1), EC 2.7.8.8
   CDP-1,2-ditetradec-7-enoylglycerol + L-serine → CMP + proton + phosphatidylserine (ditetradec-7-enoyl, n-C14:1)  (cytosol)
   Genes: BN2503_RS02700 or BN2503_RS06185
   MetaNetX MNXR69814

44. Phosphatidylserine decarboxylase (n-C14:1), EC 4.1.1.65
   proton + phosphatidylserine (ditetradec-7-enoyl, n-C14:1) → Carbon dioxide + phosphatidylethanolamine (ditetradec-7-enoyl, n-C14:1)  (cytosol)
   Genes: BN2503_RS05400
   MetaNetX MNXR94266

45. Lysophospholipase L1 (2-acylglycerophosphotidate, n-C14:1), EC 3.1.1.5
   1-tetradec-7-enoyl-sn-glycerol 3-phosphate + Water → Glycerol 3-phosphate + proton + tetradecenoate (n-C14:1)  (cytosol)
   Genes: BN2503_RS10570 or BN2503_RS15800
   MetaNetX MNXR69333

46. glycerol-3-phosphate acyltransferase (C16:0), EC 2.3.1.15
   Glycerol 3-phosphate + Palmitoyl-ACP (n-C16:0ACP) → 1-hexadecanoyl-sn-glycerol 3-phosphate + acyl carrier protein  (cytosol)
   Genes: BN2503_RS05810 and BN2503_RS09940
   MetaNetX MNXR69067

47. palmitoyl-1-acylglycerol-3-phosphate O-acyltransferase, EC 2.3.1.51
   1-hexadecanoyl-sn-glycerol 3-phosphate + Palmitoyl-CoA (n-C16:0CoA) → Coenzyme A + 1,2-dihexadecanoyl-sn-glycerol 3-phosphate  (cytosol)
   Genes: BN2503_RS04805
   MetaNetX MNXR94332

48. CDP-diacylglycerol synthetase (n-C16:0), EC 2.7.7.41
   CTP + proton + 1,2-dihexadecanoyl-sn-glycerol 3-phosphate → CDP-1,2-dihexadecanoylglycerol + Diphosphate  (cytosol)
   Genes: BN2503_RS03940
   MetaNetX MNXR82153

49. Phosphatidylglycerol synthase (n-C16:0), EC 2.7.8.5
   CDP-1,2-dihexadecanoylglycerol + Glycerol 3-phosphate → CMP + proton + Phosphatidylglycerophosphate (dihexadecanoyl, n-C16:0)  (cytosol)
   Genes: BN2503_RS12075
   MetaNetX MNXR69695

50. phosphatidylglycerol phosphate phosphatase (n-C16:0), EC 3.1.3.27
   Water + Phosphatidylglycerophosphate (dihexadecanoyl, n-C16:0) → Phosphatidylglycerol (dihexadecanoyl, n-C16:0) + hydrogenphosphate  (cytosol)
   Genes: BN2503_RS08190 or BN2503_RS10415
   MetaNetX MNXR69683

51. Phosphatidylserine syntase (n-C16:0), EC 2.7.8.8
   CDP-1,2-dihexadecanoylglycerol + L-serine → CMP + proton + phosphatidylserine (dihexadecanoyl, n-C16:0)  (cytosol)
   Genes: BN2503_RS02700 or BN2503_RS06185
   MetaNetX MNXR69815

52. Phosphatidylserine decarboxylase (n-C16:0), EC 4.1.1.65
   proton + phosphatidylserine (dihexadecanoyl, n-C16:0) → Carbon dioxide + phosphatidylethanolamine (dihexadecanoyl, n-C16:0)  (cytosol)
   Genes: BN2503_RS05400
   MetaNetX MNXR69804

53. 1-hexadecanoyl-sn-glycerol 3-phosphate O-acyltransferase (n-C16:0), EC 2.3.1.51
   1-hexadecanoyl-sn-glycerol 3-phosphate + Palmitoyl-ACP (n-C16:0ACP) → acyl carrier protein + 1,2-dihexadecanoyl-sn-glycerol 3-phosphate  (cytosol)
   Genes: BN2503_RS04805
   MetaNetX MNXR81583

54. Lysophospholipase L1 (2-acylglycerophosphotidate, n-C16:0), EC 3.1.1.5
   1-hexadecanoyl-sn-glycerol 3-phosphate + Water → Glycerol 3-phosphate + proton + Hexadecanoate (n-C16:0)  (cytosol)
   Genes: BN2503_RS15800 or BN2503_RS10570
   MetaNetX MNXR69334

55. glycerol-3-phosphate acyltransferase (C16:1), EC 2.3.1.15
   Glycerol 3-phosphate + cis-hexadec-9-enoyl-[acyl-carrier protein] (n-C16:1) → 1-hexadec-9-enoyl-sn-glycerol 3-phosphate + acyl carrier protein  (cytosol)
   Genes: BN2503_RS05810 and BN2503_RS09940
   MetaNetX MNXR82925

56. 1-hexadec-7-enoyl-sn-glycerol 3-phosphate O-acyltransferase (n-C16:1), EC 2.3.1.51
   1-hexadec-9-enoyl-sn-glycerol 3-phosphate + cis-hexadec-9-enoyl-[acyl-carrier protein] (n-C16:1) → acyl carrier protein + 1,2-dihexadec-9-enoyl-sn-glycerol 3-phosphate  (cytosol)
   Genes: BN2503_RS04805
   MetaNetX MNXR81585

57. CDP-diacylglycerol synthetase (n-C16:1), EC 2.7.7.41
   CTP + proton + 1,2-dihexadec-9-enoyl-sn-glycerol 3-phosphate → CDP-1,2-dihexadec-9-enoylglycerol + Diphosphate  (cytosol)
   Genes: BN2503_RS03940
   MetaNetX MNXR68652

58. Phosphatidylglycerol synthase (n-C16:1), EC 2.7.8.5
   CDP-1,2-dihexadec-9-enoylglycerol + Glycerol 3-phosphate → CMP + proton + Phosphatidylglycerophosphate (dihexadec-9-enoyl, n-C16:1)  (cytosol)
   Genes: BN2503_RS12075
   MetaNetX MNXR69697

59. phosphatidylglycerol phosphate phosphatase (n-C16:1), EC 3.1.3.27
   Water + Phosphatidylglycerophosphate (dihexadec-9-enoyl, n-C16:1) → Phosphatidylglycerol (dihexadec-9-enoyl, n-C16:1) + hydrogenphosphate  (cytosol)
   Genes: BN2503_RS08190 or BN2503_RS10415
   MetaNetX MNXR69685

60. Phosphatidylserine syntase (n-C16:1), EC 2.7.8.8
   CDP-1,2-dihexadec-9-enoylglycerol + L-serine → CMP + proton + phosphatidylserine (dihexadec-9-enoyl, n-C16:1)  (cytosol)
   Genes: BN2503_RS02700 or BN2503_RS06185
   MetaNetX MNXR69816

61. Phosphatidylserine decarboxylase (n-C16:1), EC 4.1.1.65
   proton + phosphatidylserine (dihexadec-9-enoyl, n-C16:1) → Carbon dioxide + phosphatidylethanolamine (dihexadec-9enoyl, n-C16:1)  (cytosol)
   Genes: BN2503_RS05400
   MetaNetX MNXR84036

62. Lysophospholipase L1 (2-acylglycerophosphotidate, n-C16:1), EC 3.1.1.5
   1-hexadec-9-enoyl-sn-glycerol 3-phosphate + Water → Glycerol 3-phosphate + proton + Hexadecenoate (n-C16:1)  (cytosol)
   Genes: BN2503_RS15800 or BN2503_RS10570
   MetaNetX MNXR80380

63. glycerol-3-phosphate acyltransferase (C18:0), EC 2.3.1.15
   Glycerol 3-phosphate + Octadecanoyl-ACP (n-C18:0ACP) → 1-octadecanoyl-sn-glycerol 3-phosphate + acyl carrier protein  (cytosol)
   Genes: BN2503_RS05810 and BN2503_RS09940
   MetaNetX MNXR82926

64. stearoyl-1-acylglycerol-3-phosphate O-acyltransferase, EC 2.3.1.51
   1-octadecanoyl-sn-glycerol 3-phosphate + Stearoyl-CoA (n-C18:0CoA) → Coenzyme A + 1,2-dioctadecanoyl-sn-glycerol 3-phosphate  (cytosol)
   Genes: BN2503_RS04805
   MetaNetX MNXR94334

65. CDP-diacylglycerol synthetase (n-C18:0), EC 2.7.7.41
   CTP + proton + 1,2-dioctadecanoyl-sn-glycerol 3-phosphate → CDP-1,2-dioctadecanoylglycerol + Diphosphate  (cytosol)
   Genes: BN2503_RS03940
   MetaNetX MNXR82154

66. Phosphatidylglycerol synthase (n-C18:0), EC 2.7.8.5
   CDP-1,2-dioctadecanoylglycerol + Glycerol 3-phosphate → CMP + proton + Phosphatidylglycerophosphate (dioctadecanoyl, n-C18:0)  (cytosol)
   Genes: BN2503_RS12075
   MetaNetX MNXR69698

67. phosphatidylglycerol phosphate phosphatase (n-C18:0), EC 3.1.3.27
   Water + Phosphatidylglycerophosphate (dioctadecanoyl, n-C18:0) → Phosphatidylglycerol (dioctadecanoyl, n-C18:0) + hydrogenphosphate  (cytosol)
   Genes: BN2503_RS08190 or BN2503_RS10415
   MetaNetX MNXR69686

68. Phosphatidylserine syntase (n-C18:0), EC 2.7.8.8
   CDP-1,2-dioctadecanoylglycerol + L-serine → CMP + proton + phosphatidylserine (dioctadecanoyl, n-C18:0)  (cytosol)
   Genes: BN2503_RS06185 or BN2503_RS02700
   MetaNetX MNXR69817

69. Phosphatidylserine decarboxylase (n-C18:0), EC 4.1.1.65
   proton + phosphatidylserine (dioctadecanoyl, n-C18:0) → Carbon dioxide + phosphatidylethanolamine (dioctadecanoyl, n-C18:0)  (cytosol)
   Genes: BN2503_RS05400
   MetaNetX MNXR69806

70. 1-octadecanoyl-sn-glycerol 3-phosphate O-acyltransferase (n-C18:0), EC 2.3.1.51
   1-octadecanoyl-sn-glycerol 3-phosphate + Octadecanoyl-ACP (n-C18:0ACP) → acyl carrier protein + 1,2-dioctadecanoyl-sn-glycerol 3-phosphate  (cytosol)
   Genes: BN2503_RS04805
   MetaNetX MNXR81586

71. Lysophospholipase L1 (2-acylglycerophosphotidate, n-C18:0), EC 3.1.1.5
   1-octadecanoyl-sn-glycerol 3-phosphate + Water → Glycerol 3-phosphate + proton + octadecanoate (n-C18:0)  (cytosol)
   Genes: BN2503_RS10570 or BN2503_RS15800
   MetaNetX MNXR69336

72. glycerol-3-phosphate acyltransferase (C18:1), EC 2.3.1.15
   Glycerol 3-phosphate + cis-octadec-11-enoyl-[acyl-carrier protein] (n-C18:1) → 1-octadec-11-enoyl-sn-glycerol 3-phosphate + acyl carrier protein  (cytosol)
   Genes: BN2503_RS09940 and BN2503_RS05810
   MetaNetX MNXR82928

73. 1-octadec-7-enoyl-sn-glycerol 3-phosphate O-acyltransferase (n-C18:1), EC 2.3.1.51
   1-octadec-11-enoyl-sn-glycerol 3-phosphate + cis-octadec-11-enoyl-[acyl-carrier protein] (n-C18:1) → acyl carrier protein + 1,2-dioctadec-11-enoyl-sn-glycerol 3-phosphate  (cytosol)
   Genes: BN2503_RS04805
   MetaNetX MNXR81588

74. CDP-diacylglycerol synthetase (n-C18:1), EC 2.7.7.41
   CTP + proton + 1,2-dioctadec-11-enoyl-sn-glycerol 3-phosphate → CDP-1,2-dioctadec-11-enoylglycerol + Diphosphate  (cytosol)
   Genes: BN2503_RS03940
   MetaNetX MNXR68654

75. Phosphatidylglycerol synthase (n-C18:1), EC 2.7.8.5
   CDP-1,2-dioctadec-11-enoylglycerol + Glycerol 3-phosphate → CMP + proton + Phosphatidylglycerophosphate (dioctadec-11-enoyl, n-C18:1)  (cytosol)
   Genes: BN2503_RS12075
   MetaNetX MNXR69699

76. phosphatidylglycerol phosphate phosphatase (n-C18:1), EC 3.1.3.27
   Water + Phosphatidylglycerophosphate (dioctadec-11-enoyl, n-C18:1) → Phosphatidylglycerol (dioctadec-11-enoyl, n-C18:1) + hydrogenphosphate  (cytosol)
   Genes: BN2503_RS08190 or BN2503_RS10415
   MetaNetX MNXR69687

77. Phosphatidylserine syntase (n-C18:1), EC 2.7.8.8
   CDP-1,2-dioctadec-11-enoylglycerol + L-serine → CMP + proton + phosphatidylserine (dioctadec-11-enoyl, n-C18:1)  (cytosol)
   Genes: BN2503_RS06185 or BN2503_RS02700
   MetaNetX MNXR69818

78. Phosphatidylserine decarboxylase (n-C18:1), EC 4.1.1.65
   proton + phosphatidylserine (dioctadec-11-enoyl, n-C18:1) → Carbon dioxide + phosphatidylethanolamine (dioctadec-11-enoyl, n-C18:1)  (cytosol)
   Genes: BN2503_RS05400
   MetaNetX MNXR69807

79. Lysophospholipase L1 (2-acylglycerophosphotidate, n-C18:1), EC 3.1.1.5
   1-octadec-11-enoyl-sn-glycerol 3-phosphate + Water → Glycerol 3-phosphate + proton + octadecenoate (n-C18:1)  (cytosol)
   Genes: BN2503_RS10570 or BN2503_RS15800
   MetaNetX MNXR69337

80. anteisopentadecanoyl-glycerol-3-phosphate O-acyltransferase, EC 2.3.1.15
   fa4coa,Anteiso-C15:0 CoA Anteisopentadecanoyl-CoA + Glycerol 3-phosphate + proton → 1-anteisopentadecanoyl-sn-glycerol 3-phosphate (12-methyl-tetradecanoyl, anteiso-C15) + Coenzyme A  (cytosol)
   Genes: BN2503_RS05810 and BN2503_RS09940
   MetaNetX MNXR28666

81. anteisopentadecanoyl-1-acylglycerol-3-phosphate O-acyltransferase, EC 2.3.1.51
   1-anteisopentadecanoyl-sn-glycerol 3-phosphate (12-methyl-tetradecanoyl, anteiso-C15) + fa4coa,Anteiso-C15:0 CoA Anteisopentadecanoyl-CoA → Coenzyme A + proton + 1,2-dianteisopentadecanoyl-sn-glycerol 3-phosphate (12-methyl-tetradecanoyl, anteiso-C15)  (cytosol)
   Genes: BN2503_RS04805
   MetaNetX MNXR28675

82. anteisopentadecanoyl-phosphatidate cytidylyltransferase, EC 2.7.7.41
   CTP + proton + 1,2-dianteisopentadecanoyl-sn-glycerol 3-phosphate (12-methyl-tetradecanoyl, anteiso-C15) → CDP-1,2-dianteisopentadecanoylglycerol (12-methyl-tetradecanoyl, anteiso-C15) + Diphosphate  (cytosol)
   Genes: BN2503_RS03940
   MetaNetX MNXR80505

83. anteisopentadecanoyl-CDPdiacylglycerolsn-glycerol-3-phosphate 3-phosphatidyltransferase, EC 2.7.8.5
   CDP-1,2-dianteisopentadecanoylglycerol (12-methyl-tetradecanoyl, anteiso-C15) + Glycerol 3-phosphate → CMP + proton + Phosphatidylglycerophosphate (12-methyl-tetradecanoyl, anteiso-C15)  (cytosol)
   Genes: BN2503_RS12075
   MetaNetX MNXR28720

84. anteisopentadecanoyl-Phosphatidylglycerophosphate phosphohydrolase, EC 3.1.3.27
   Water + Phosphatidylglycerophosphate (12-methyl-tetradecanoyl, anteiso-C15) → Phosphatidylglycerol (12-methyl-tetradecanoyl, anteiso-C15) + hydrogenphosphate  (cytosol)
   Genes: BN2503_RS08190 or BN2503_RS10415
   MetaNetX MNXR28726

85. anteisopentadecanoyl-CDPdiacylglycerol-serine O-phosphatidyltransferase, EC 2.7.8.8
   CDP-1,2-dianteisopentadecanoylglycerol (12-methyl-tetradecanoyl, anteiso-C15) + L-serine → CMP + proton + Phosphatidylserine (12-methyl-tetradecanoyl, anteiso-C15)  (cytosol)
   Genes: BN2503_RS02700 or BN2503_RS06185
   MetaNetX MNXR28687

86. anteisopentadecanoyl-phosphatidylserine decarboxylase, EC 4.1.1.65
   proton + Phosphatidylserine (12-methyl-tetradecanoyl, anteiso-C15) → Carbon dioxide + Phosphatidylethanolamine (12-methyl-tetradecanoyl, anteiso-C15)  (cytosol)
   Genes: BN2503_RS05400
   MetaNetX MNXR28693

87. anteisoheptadecanoyl-glycerol-3-phosphate O-acyltransferase, EC 2.3.1.15
   fa12coa,Anteiso-C17:0 CoA Anteisoheptadecanoyl-CoA + Glycerol 3-phosphate → 1-anteisoheptadecanoyl-sn-glycerol 3-phosphate (14-methyl-hexadecanoyl, anteiso-C17) + Coenzyme A  (cytosol)
   Genes: BN2503_RS09940 and BN2503_RS05810
   MetaNetX MNXR28663

88. anteisoheptadecanoyl-1-acylglycerol-3-phosphate O-acyltransferase, EC 2.3.1.51
   1-anteisoheptadecanoyl-sn-glycerol 3-phosphate (14-methyl-hexadecanoyl, anteiso-C17) + fa12coa,Anteiso-C17:0 CoA Anteisoheptadecanoyl-CoA → Coenzyme A + 1,2-dianteisoheptadecanoyl-sn-glycerol 3-phosphate (14-methyl-hexadecanoyl, anteiso-C17)  (cytosol)
   Genes: BN2503_RS04805
   MetaNetX MNXR28671

89. anteisoheptadecanoyl-phosphatidate cytidylyltransferase, EC 2.7.7.41
   CTP + proton + 1,2-dianteisoheptadecanoyl-sn-glycerol 3-phosphate (14-methyl-hexadecanoyl, anteiso-C17) → CDP-1,2-dianteisoheptadecanoylglycerol (14-methyl-hexadecanoyl, anteiso-C17) + Diphosphate  (cytosol)
   Genes: BN2503_RS03940
   MetaNetX MNXR80502

90. anteisoheptadecanoyl-CDPdiacylglycerolsn-glycerol-3-phosphate 3-phosphatidyltransferase, EC 2.7.8.5
   CDP-1,2-dianteisoheptadecanoylglycerol (14-methyl-hexadecanoyl, anteiso-C17) + Glycerol 3-phosphate → CMP + proton + Phosphatidylglycerophosphate (14-methyl-hexadecanoyl, anteiso-C17)  (cytosol)
   Genes: BN2503_RS12075
   MetaNetX MNXR28717

91. anteisoheptadecanoyl-Phosphatidylglycerophosphate phosphohydrolase, EC 3.1.3.27
   Water + Phosphatidylglycerophosphate (14-methyl-hexadecanoyl, anteiso-C17) → Phosphatidylglycerol (14-methyl-hexadecanoyl, anteiso-C17) + hydrogenphosphate  (cytosol)
   Genes: BN2503_RS08190 or BN2503_RS10415
   MetaNetX MNXR28723

92. anteisoheptadecanoyl-CDPdiacylglycerol-serine O-phosphatidyltransferase, EC 2.7.8.8
   CDP-1,2-dianteisoheptadecanoylglycerol (14-methyl-hexadecanoyl, anteiso-C17) + L-serine → CMP + proton + Phosphatidylserine (14-methyl-hexadecanoyl, anteiso-C17)  (cytosol)
   Genes: BN2503_RS02700 or BN2503_RS06185
   MetaNetX MNXR28684